23S rRNA modification in Mycoavidus cysteinexigens B1EB

Genome GCF_003966915.1 (Betaproteobacteria); 5 of 12 orthologous groups present.

- RlmE, 23S rRNA U2552 (ribose-2'-O)-methylase RlmE/FtsJ (COG0293; EC 2.1.1.166): MCB1EB_RS10585 (WP_045364430.1, 217 aa)
- RlmJ, 23S rRNA A2030 N6-methylase RlmJ (COG2961; EC 2.1.1.266): MCB1EB_RS02615 (WP_045363141.1, 285 aa)
- RlmL, 23S rRNA G2445 N2-methylase RlmL (COG0116; EC 2.1.1.173): MCB1EB_RS10225 (WP_045364586.1, 426 aa)
- RlmN, 23S rRNA A2503 and tRNA A37 adenine C2-methylase RlmN (COG0820; EC 2.1.1.192): MCB1EB_RS03765 (WP_045362881.1, 394 aa)
- RluA, 23S rRNA- or tRNA-specific pseudouridine synthase RluA (COG0564; EC 5.4.99.28;EC 5.4.99.29): MCB1EB_RS03230 (WP_045363019.1, 334 aa), MCB1EB_RS07245 (WP_045361734.1, 376 aa)
Not found in this genome: RlmF (COG3129), RlmH (COG1576), RlmK (COG1092), RlmM (COG2933), RlhA (COG0826), MrnC (COG1939), YhaM (COG3481)
